Organism: Stutzerimonas stutzeri ATCC 17588 = LMG 11199. Proteins placed by automatic annotation (unreviewed entries).

Member: D-glycero-beta-D-manno-heptose 1-phosphate adenylyltransferase (EC 2.7.7.70); D-glycero-beta-D-manno-heptose-7-phosphate kinase (EC 2.7.1.167). Genes: rfaE (PSTAB_3780, F8H337)
  D-glycero-beta-D-manno-heptose 1-phosphate + ATP + H(+) = ADP-D-glycero-beta-D-manno-heptose + diphosphate [RHEA:27465]
  D-glycero-beta-D-manno-heptose 7-phosphate + ATP = D-glycero-beta-D-manno-heptose 1,7-bisphosphate + ADP + H(+) [RHEA:27473]
Member: lipid IVA 3-deoxy-D-manno-octulosonic acid transferase (EC 2.4.99.12). Genes: kdtA (PSTAB_3775, F8H332)
  lipid IVA (E. coli) + CMP-3-deoxy-beta-D-manno-octulosonate = alpha-Kdo-(2->6)-lipid IVA (E. coli) + CMP + H(+) [RHEA:28066]
Other members. Genes: PSTAB_3797 (F8H354)

Pathway: LPS core biosynthesis (bacterial outer membrane biogenesis) in Stutzerimonas stutzeri ATCC 17588 = LMG 11199.
